Organism: Phyllostachys edulis
Source: MapMan bin assignment (PLAZA 5.0)

Genes assigned to this bin (1):
- PH02Gene03008

MapMan bin: Cell wall organisation > sporopollenin > biosynthesis > transcriptional regulator (MS1)
Identifier: 21.8.1.1
Parent bin: Cell wall organisation > sporopollenin > biosynthesis
